Tetrahydrofolate interconversion in Pigmentiphaga litoralis

Class: One-carbon metabolism. Proteins placed by automatic annotation (unreviewed entries).

Member: glycine hydroxymethyltransferase (EC 2.1.2.1). Genes: glyA (FHW18_004200, A0A7Y9IYR5)
  (6R)-5,10-methylene-5,6,7,8-tetrahydrofolate + glycine + H2O = (6S)-5,6,7,8-tetrahydrofolate + L-serine [RHEA:15481]
Member: methylenetetrahydrofolate reductase (NADH) (EC 1.5.1.54); methylenetetrahydrofolate reductase [NAD(P)H] (EC 1.5.1.20). Genes: FHW18_000853 (A0A7Y9IRB7)
  (6S)-5-methyl-5,6,7,8-tetrahydrofolate + NAD(+) = (6R)-5,10-methylene-5,6,7,8-tetrahydrofolate + NADH + H(+) [RHEA:19821]
Member: methenyltetrahydrofolate cyclohydrolase (EC 3.5.4.9); methylenetetrahydrofolate dehydrogenase (NADP(+)) (EC 1.5.1.5). Genes: folD (FHW18_002836, A0A7Y9LNR6)
  (6R)-5,10-methenyltetrahydrofolate + H2O = (6R)-10-formyltetrahydrofolate + H(+) [RHEA:23700]
  (6R)-5,10-methylene-5,6,7,8-tetrahydrofolate + NADP(+) = (6R)-5,10-methenyltetrahydrofolate + NADPH [RHEA:22812]
